Organism: Tarenaya hassleriana
Source: PlantRegMap
Method: promoter scan with the factor's binding motif, no further support

Genes with the motif in their promoter (935):
LOC104814601, LOC104820256, LOC104824245, LOC104807801, LOC104811203, LOC104823257, LOC104819441, LOC104813453, LOC104814127, LOC104801613, LOC104813642, LOC104827573, LOC104811624, LOC104811214, LOC104812383, LOC104819043, LOC104819272, LOC104800726, LOC104823112, LOC104827164, LOC104808685, LOC104823543, LOC104805372, LOC104818241, LOC104811079,
LOC104820562, LOC104803233, LOC104826841, LOC104813675, LOC104805058, LOC104811822, LOC104817324, LOC104809453, LOC104822928, LOC104820096, LOC104807022, LOC104804180, LOC104814658, LOC104804538, LOC104810973, LOC104817692, LOC104819048, LOC104810939, LOC104823998, LOC104813057, LOC104825537, LOC104821822, LOC104798636, LOC104826764, LOC104820574,
LOC104807909, LOC104803905, LOC104815987, LOC104811912, LOC104813361, LOC104819879, LOC104802544, LOC104822637, LOC104821758, LOC104821723, LOC104820568, LOC104824596, LOC104807676, LOC104818440, LOC104806607, LOC104817335, LOC104809767, LOC104817664, LOC104806990, LOC104803002, LOC104811047, LOC104805583, LOC104817614, LOC104802905, LOC104812711,
LOC104809028, LOC104812828, LOC104799153, LOC104818616, LOC104816972, LOC104799815, LOC104824314, LOC104808314, LOC104819880, LOC104825531, LOC104824561, LOC104809264, LOC104812455, LOC104812725, LOC104826442, LOC104812499, LOC104825080, LOC104816950, LOC104803407, LOC104810889, LOC104814436, LOC104814410, LOC104818935, LOC104802180, LOC104819410,
LOC104812766, LOC104804388, LOC104816616, LOC104805397, LOC104824788, LOC104817665, LOC104818726, LOC104824502, LOC104801321, LOC104826706, LOC104800133, LOC104809952, LOC104803476, LOC104804706, LOC104827384, LOC104805257, LOC104815917, LOC104805891, LOC104805714, LOC104808081, LOC104826477, LOC104818946, LOC104808560, LOC104814747, LOC104827406,
LOC104827473, LOC104810835, LOC104799574, LOC104804409, LOC104818697, LOC104821388, LOC104809180, LOC104819409, LOC104815512, TRNAL-UAA, LOC104799621, LOC104824794, LOC104821028, LOC104818529, LOC104827403, LOC104826137, LOC104812904, LOC104800105, LOC104819437, LOC104819286, LOC104801278, LOC104824160, LOC104819731, LOC104814932, LOC104802748,
LOC104802138, LOC104824188, LOC104808344, LOC104805543, LOC104813865, LOC104825919, LOC104803509, LOC104821792, LOC104805008, LOC104823248, LOC104809095, LOC104799498, LOC104813900, LOC104806793, LOC104818349, LOC104807361, LOC104821345, LOC104822557, LOC104808857, LOC104822418, LOC104800201, LOC104824163, LOC104798428, LOC104801823, LOC104811997,
LOC104810140, LOC104809312, LOC104803678, LOC104826077, LOC104824128, LOC104823845, LOC104816054, LOC104800472, LOC104805631, LOC104818702, LOC104814910, LOC104798793, LOC104818821, LOC104816099, LOC104808256, LOC104799724, LOC104804511, LOC104821955, LOC104800957, LOC104807777, LOC104801673, LOC104805194, TRNAL-CAG, LOC104824572, LOC104819326,
LOC104802901, LOC104817858, LOC104800093, LOC104809499, LOC104827387, LOC104820852, LOC104802372, LOC104826119, LOC104827325, LOC104811597, LOC104798752, LOC104803872, LOC104820266, TRNAT-CGU, LOC104815541, LOC104813840, LOC104818528, LOC104814163, LOC104822884, LOC104814078, LOC104802347, LOC104799672, LOC104825298, LOC104818487, LOC104822952,
LOC104819865, LOC104816183, LOC104811013, LOC104818860, LOC104802883, LOC104821170, LOC104800525, LOC104822164, LOC104827624, TRNAG-UCC, LOC104819337, LOC104805049, LOC104810330, LOC104820465, LOC104823150, LOC104802276, LOC104819319, LOC104815571, LOC104800187, LOC104820309, LOC104800261, LOC104815118, LOC104806409, LOC104803418, LOC104811652,
LOC104816916, LOC104825868, LOC104808437, LOC104816993, LOC104814870, LOC104825820, LOC104800134, LOC104826175, LOC104813502, LOC104802829, TRNAL-AAG, LOC104806101, LOC104808466, LOC104805281, LOC104811762, LOC104803516, LOC104823409, LOC104809096, LOC104799475, LOC104805825, LOC104822186, LOC104821232, LOC104811481, TRNAR-UCU, LOC104808076,
LOC104800843, LOC104816660, LOC104811571, LOC104809576, LOC104826889, LOC104807990, LOC104809847, LOC104810634, LOC104814497, LOC104826495, LOC104821532, LOC104801709, LOC104803413, LOC104818446, LOC104798567, LOC104825894, LOC104811080, LOC104817540, LOC104810742, LOC104811569, LOC104818048, LOC104818917, LOC104816263, LOC104800818, LOC104806695,
LOC104804526, LOC104816471, LOC104823119, LOC104811177, LOC104812400, LOC104800043, LOC104821383, LOC104808217, LOC104818551, LOC104815835, LOC104815543, LOC104823118, LOC104815409, LOC104809662, LOC104817539, LOC104821346, LOC104827412, LOC104819643, LOC104798452, LOC104819031, LOC104812580, LOC104802244, LOC104825782, LOC104827453, LOC104809841,
LOC104799464, LOC104798565, LOC104813498, LOC104827007, LOC104814631, LOC104821933, LOC104820741, LOC104816373, LOC104805532, LOC104813217, LOC104825030, LOC104815736, LOC104817606, LOC104809956, LOC104820377, LOC104804786, LOC104815651, LOC104820080, LOC104801988, LOC104818550, LOC104798783, LOC104802216, LOC104799455, LOC104807740, LOC104806572,
LOC104809076, LOC104826781, LOC104816390, LOC104800604, LOC104817671, LOC104803240, LOC104815282, LOC104826087, LOC104805943, LOC104805688, LOC104819151, LOC104819641, LOC104811266, LOC104802221, LOC104798910, LOC104816501, LOC104811514, LOC104807688, LOC104802867, LOC104801824, LOC104818643, LOC104825345, LOC104812357, LOC104816269, LOC104821798,
LOC104809766, LOC104810374, LOC104818724, LOC104808272, LOC104806815, LOC104816093, LOC104806767, LOC104800388, LOC104822178, LOC104805544, LOC104824058, LOC104813290, LOC104813296, LOC104807987, LOC104814949, LOC104827203, LOC104813262, LOC104807843, LOC104811639, LOC104825877, LOC104800251, LOC104806521, LOC104818766, LOC104824580, LOC104798887,
LOC104812871, LOC104827023, LOC104815549, LOC104815292, LOC104801154, LOC104826794, LOC104816829, LOC104806201, LOC104810150, LOC104805592, LOC104808281, LOC104820142, LOC104820274, LOC104824034, LOC104827680, LOC104816740, LOC104808196, LOC104819234, LOC104824005, LOC104814812, LOC104804901, LOC104812649, LOC104803337, LOC104813684, LOC104818439,
LOC104805287, LOC104807971, LOC104814889, LOC104826250, LOC104817439, LOC104825521, LOC104805045, LOC104824499, LOC104810039, LOC104810588, LOC104800270, LOC104808468, LOC104800368, LOC104812293, LOC104827204, LOC104800023, LOC104803340, LOC104820039, LOC104813780, LOC104804787, LOC104820169, LOC104823675, LOC104825918, LOC104816496, LOC104806490,
LOC104822191, LOC104817165, LOC104819392, LOC104802664, LOC104810437, LOC104824410, LOC104825714, LOC104810322, LOC104804531, LOC104820325, LOC104812517, LOC104808282, LOC104804858, LOC104817371, LOC104826544, LOC104823110, LOC104818311, LOC104803135, LOC104808952, LOC104811211, LOC104823582, LOC104818136, LOC104825321, LOC104804938, LOC104823244,
LOC104813289, LOC104814096, LOC104819340, LOC104803501, LOC104822636, LOC104817489, LOC104799320, LOC104822966, LOC104824159, LOC104815687, LOC104821470, LOC104801605, LOC104810481, LOC104817481, LOC104827512, LOC104820391, LOC104805768, LOC104804581, LOC104802151, LOC104805470, LOC104825333, LOC104812551, LOC104820275, LOC104800415, LOC104825390,
LOC104820721, LOC104807988, LOC104822674, LOC104808803, LOC104813839, LOC104815664, LOC104816453, LOC104809664, LOC104803752, LOC104815873, LOC104819361, LOC104812445, LOC104813433, LOC104812277, LOC104819627, LOC104805054, LOC104824456, LOC104799834, LOC104821198, LOC104801462, LOC104827402, LOC104823736, LOC104823592, LOC104810951, LOC104827262,
LOC104808262, LOC104807012, LOC104821036, LOC104815840, LOC104819362, LOC104799527, LOC104808927, LOC104810821, LOC104799734, LOC104820152, LOC104806919, LOC104807106, LOC104814172, LOC104809139, LOC104822240, LOC104822873, LOC104814037, LOC104809818, LOC104821611, LOC104804999, LOC104812146, LOC104798371, LOC104808274, LOC104800491, LOC104803514,
LOC104817294, LOC104801576, LOC104813279, LOC104819322, LOC104821746, LOC104808899, LOC104802245, LOC104800907, LOC104809376, LOC104807363, LOC104823088, LOC104801380, LOC104805565, LOC104813274, LOC104804357, LOC104809377, LOC104820153, LOC104806344, LOC104821681, LOC104811985, LOC104820187, LOC104812709, LOC104800408, LOC104815902, LOC104827342,
LOC104808568, LOC104805726, LOC104825896, LOC104819517, LOC104827339, LOC104818315, LOC104820317, LOC104798831, LOC104802573, LOC104804430, LOC104813556, LOC104815254, LOC104800376, LOC104804253, LOC104803327, LOC104809117, LOC104821246, LOC104824299, LOC104805986, LOC104820837, LOC104825388, LOC104815686, TRNAW-CCA, LOC104798516, LOC104800992,
LOC104808074, LOC104823676, LOC104824029, LOC104821884, LOC104800906, LOC104821570, LOC104822974, LOC104820695, LOC104820026, LOC104820908, LOC104802952, LOC104800132, LOC104805179, LOC104827048, LOC104810690, LOC104814570, LOC104818825, LOC104824146, LOC104815280, LOC104824122, LOC104823737, LOC104820495, LOC104801043, LOC104800448, LOC104820615,
LOC104798918, LOC104824249, LOC104798941, LOC104801167, LOC104799700, LOC104808321, LOC104818323, LOC104799207, LOC104826661, LOC104820431, LOC104803387, LOC104820024, LOC104800474, LOC104823157, LOC104822725, LOC104807905, LOC104812519, LOC104812358, LOC104821850, LOC104825770, LOC104821926, LOC104824520, LOC104818118, LOC104823130, LOC104800942,
LOC104800103, LOC104798740, LOC104810189, LOC104818524, LOC104813459, LOC104818065, LOC104813313, LOC104818759, LOC104799576, LOC104821557, LOC104817556, LOC104803037, LOC104818222, LOC104800718, LOC104800385, LOC104804989, LOC104817071, LOC104803288, LOC104816541, LOC104817555, LOC104818989, LOC104816441, LOC104816480, LOC104820110, LOC104808069,
LOC104811367, LOC104820265, LOC104803896, LOC104807547, LOC104818515, LOC104825141, LOC104809691, LOC104811280, LOC104809088, LOC104815972, LOC104808433, LOC104809683, LOC104805722, LOC104818103, LOC104801591, LOC104827045, LOC104818124, LOC104826164, LOC104809673, LOC104816764, LOC104804220, LOC104804778, LOC104811657, LOC104806407, LOC104802700,
LOC104813337, LOC104820766, LOC104810695, LOC104805931, LOC104815582, LOC104821046, LOC104800170, LOC104800274, LOC104809254, LOC104817679, LOC104802132, LOC104823056, LOC104823826, LOC104827676, LOC104808925, LOC104816018, LOC104799179, LOC104804143, LOC104810181, LOC104801526, LOC104805653, LOC104820590, LOC104802972, LOC104809850, LOC104818690,
LOC104816439, LOC104809569, LOC104823863, LOC104821299, LOC104802866, LOC104801231, LOC104812443, LOC104803553, LOC104807722, LOC104827603, LOC104809949, LOC104800624, LOC104820589, LOC104812128, LOC104817358, LOC104802606, LOC104816205, LOC104827465, LOC104814682, LOC104799735, LOC104801129, LOC104812043, LOC104805593, LOC104805060, LOC104804092,
LOC104820052, LOC104803008, LOC104805057, LOC104807764, LOC104807027, LOC104802228, LOC104825010, LOC104818608, LOC104819818, LOC104817837, LOC104822313, LOC104823090, LOC104798939, LOC104804265, TRNAS-GCU, LOC104806843, LOC104810439, LOC104819462, LOC104825855, LOC104808752, LOC104825538, LOC104825338, LOC104824060, LOC104815853, LOC104827422,
LOC104804020, LOC104825280, LOC104822824, LOC104812886, LOC104817843, LOC104819180, LOC104818525, LOC104826574, LOC104827407, LOC104812872, LOC104811181, TRNAI-AAU, LOC104804859, LOC104813672, LOC104818698, LOC104825081, LOC104818025, LOC104814993, LOC104808079, LOC104804835, LOC104825546, LOC104816965, LOC104826212, LOC104826170, LOC104811456,
LOC104825098, LOC104812617, LOC104802968, LOC104811278, LOC104826320, LOC104800662, LOC104813342, LOC104803891, LOC104805721, LOC104815548, LOC104824259, LOC104824081, LOC104801768, LOC104826209, LOC104826785, LOC104809239, LOC104805050, LOC104802630, LOC104812172, LOC104815187, LOC104815816, LOC104810226, LOC104813683, LOC104807837, LOC104799125,
LOC104813928, LOC104819676, LOC104804264, LOC104817405, LOC104812431, LOC104823376, LOC104815632, LOC104798441, LOC104820442, LOC104816182, LOC104806404, LOC104803050, LOC104813681, LOC104802554, LOC104821496, LOC104805557, LOC104817753, LOC104813357, LOC104800057, LOC104802176, LOC104807880, LOC104808558, LOC104814003, LOC104827484, LOC104824586,
LOC104822891, LOC104811689, LOC104807030, LOC104826621, LOC104823772, LOC104804889, LOC104827296, LOC104806694, LOC104826328, LOC104825510, LOC104827341, LOC104811369, LOC104800147, LOC104823610, LOC104805974, LOC104822081, LOC104814645, LOC104817312, LOC104816350, LOC104805801, LOC104822237, LOC104808117, LOC104815663, LOC104813047, LOC104826388,
LOC104810610, LOC104824662, LOC104815649, LOC104808856, LOC104805140, LOC104811309, LOC104826560, LOC104803748, LOC104820446, LOC104827310, LOC104822287, LOC104812820, LOC104823622, LOC104820118, LOC104802771, LOC104804296, LOC104822973, LOC104815448, LOC104806202, LOC104814729, LOC104801674, LOC104804047, LOC104827442, LOC104802288, LOC104803237,
LOC104809476, LOC104826200, LOC104801952, LOC104806309, LOC104813054, LOC104813058, LOC104813317, LOC104823691, LOC104822189, LOC104809701, LOC104807908, LOC104813864, LOC104804780, LOC104805542, LOC104805469, LOC104799825, LOC104820092, LOC104806229, LOC104805348, LOC104808324, LOC104814655, LOC104803717, LOC104824575, LOC104826288, LOC104801706,
LOC104800761, LOC104807579, LOC104816218, LOC104813680, LOC104811163, LOC104827689, LOC104808294, LOC104817482, LOC104822247, LOC104824703

Regulon: LOC104819854 targets
Product: ethylene-responsive transcription factor RAP2-10-like
